Organism: Candidatus Midichloria mitochondrii IricVA. Proteins placed by automatic annotation (unreviewed entries).

Member: glucosamine-1-phosphate N-acetyltransferase (EC 2.3.1.157); UDP-N-acetylglucosamine diphosphorylase (EC 2.7.7.23). Genes: glmU (midi_00816, F7XWQ7)
  alpha-D-glucosamine 1-phosphate + acetyl-CoA = N-acetyl-alpha-D-glucosamine 1-phosphate + CoA + H(+) [RHEA:13725]
  N-acetyl-alpha-D-glucosamine 1-phosphate + UTP + H(+) = UDP-N-acetyl-alpha-D-glucosamine + diphosphate [RHEA:13509]

Pathway: LPS lipid A biosynthesis (bacterial outer membrane biogenesis) in Candidatus Midichloria mitochondrii IricVA.
